L-phenylalanine degradation in Anhinga rufa

Class: Amino-acid degradation. Proteins placed by automatic annotation (unreviewed entries).

Sub-pathway: acetoacetate and fumarate from L-phenylalanine
Step 2 of 6: tyrosine transaminase (EC 2.6.1.5); aromatic-amino-acid transaminase (EC 2.6.1.57). Genes: Tat (ANHRUF_R05560, A0A7L3GR86)
  L-tyrosine + 2-oxoglutarate = 3-(4-hydroxyphenyl)pyruvate + L-glutamate [RHEA:15093]
Step 4 of 6: homogentisate 1,2-dioxygenase (EC 1.13.11.5). Genes: Hgd (ANHRUF_R06142, A0A7L3GD44)
  homogentisate + O2 = 4-maleylacetoacetate + H(+) [RHEA:15449]
Step 5 of 6: maleylacetoacetate isomerase (EC 5.2.1.2); glutathione transferase (EC 2.5.1.18). Genes: Gstz1 (ANHRUF_R05916, A0A7L3GAG9)
  4-maleylacetoacetate = 4-fumarylacetoacetate [RHEA:14817]
  RX + glutathione = an S-substituted glutathione + a halide anion + H(+) [RHEA:16437]
Step 6 of 6: fumarylacetoacetase (EC 3.7.1.2). Genes: Fah (ANHRUF_R06911, A0A7L3GM56)
  4-fumarylacetoacetate + H2O = acetoacetate + fumarate + H(+) [RHEA:10244]
